Pathway: Nicotinate and nicotinamide metabolism - Corynebacterium camporealensis
KEGG pathway ccj00760
Organism: Corynebacterium camporealensis (Prokaryotes > Bacteria > Actinomycetota > Corynebacterium)
Genes are placed on KEGG's reference pathway by orthology. The organism may not use every step.
Class: Metabolism > Metabolism of cofactors and vitamins

[NAD biosynthesis, aspartate => quinolinate => NAD (module M00115, partly present)]
(1) L-Aspartate => Iminoaspartate. Reaction R00481 or R07410 or R07407. No gene is listed for this step.
(2) Iminoaspartate => Quinolinate. Quinolinate + 2 H2O + Orthophosphate <=> Iminoaspartate + Glycerone phosphate (R04292, EC 2.5.1.72). Catalysed by quinolinate synthase: nadA (UL81_04190).
(3) Quinolinate => Nicotinate D-ribonucleotide. Nicotinate D-ribonucleotide + Diphosphate + CO2 <=> Quinolinate + 5-Phospho-alpha-D-ribose 1-diphosphate (R03348, EC 2.4.2.19). Catalysed by nicotinate-nucleotide pyrophosphorylase (carboxylating): nadC (UL81_04185).
(4) Nicotinate D-ribonucleotide <=> Deamino-NAD+. ATP + Nicotinate D-ribonucleotide <=> Diphosphate + Deamino-NAD+ (R03005, EC 2.7.7.18). Catalysed by nicotinate-nucleotide adenylyltransferase: nadD (UL81_08750).
(5) Deamino-NAD+ => NAD+. ATP + Deamino-NAD+ + Ammonia <=> AMP + Diphosphate + NAD+ (R00189, EC 6.3.1.5). Catalysed by NAD+ synthase: nadE (UL81_09300).

[Further reactions]
- Succinate semialdehyde => Succinate. Succinate semialdehyde + NAD+ + H2O <=> Succinate + NADH + H+ (R00713, EC 1.2.1.16). Catalysed by succinate-semialdehyde dehydrogenase / glutarate-semialdehyde dehydrogenase: UL81_02695, gabD2 (UL81_08845), ssdA (UL81_10775), UL81_11395.
- Succinate semialdehyde => Succinate. Succinate semialdehyde + NADP+ + H2O <=> Succinate + NADPH + H+ (R00714, EC 1.2.1.16, 1.2.1.79). Catalysed by succinate-semialdehyde dehydrogenase / glutarate-semialdehyde dehydrogenase: UL81_02695, gabD2, ssdA, UL81_11395.
- Nicotinate D-ribonucleotide <=> Nicotinate. Nicotinate D-ribonucleotide + Diphosphate + ADP + Orthophosphate <=> Nicotinate + 5-Phospho-alpha-D-ribose 1-diphosphate + ATP + H2O + H+ (R01724, EC 6.3.4.21). Catalysed by nicotinate phosphoribosyltransferase: pncB1 (UL81_09235).
- Nicotinate D-ribonucleotide => Nicotinate D-ribonucleoside. Nicotinate D-ribonucleotide + H2O <=> Nicotinate D-ribonucleoside + Orthophosphate (R03346, EC 3.1.3.5). Catalysed by 5'-nucleotidase: UL81_06595.
- Nicotinate D-ribonucleoside <=> Nicotinate. Nicotinate D-ribonucleoside + Orthophosphate <=> Nicotinate + alpha-D-Ribose 1-phosphate + H+ (R02295, EC 2.4.2.1). Catalysed by purine-nucleoside phosphorylase: deoD (UL81_08350).
- Deamino-NAD+ => Nicotinate D-ribonucleotide. Deamino-NAD+ + H2O <=> AMP + Nicotinate D-ribonucleotide (R03004, EC 3.6.1.22). Catalysed by NAD+ diphosphatase: UL81_03270.
- Nicotinamide => Nicotinate. Nicotinamide + H2O <=> Nicotinate + Ammonia (R01268, EC 3.5.1.19). Catalysed by nicotinamidase/pyrazinamidase: pncA (UL81_09115).
- NAD+ => Nicotinamide D-ribonucleotide. NAD+ + H2O <=> AMP + Nicotinamide D-ribonucleotide (R00103, EC 3.6.1.22). Catalysed by NAD+ diphosphatase: UL81_03270.
- Nicotinamide D-ribonucleotide <=> NAD+. ATP + Nicotinamide D-ribonucleotide <=> Diphosphate + NAD+ (R00137, EC 2.7.7.18). Catalysed by nicotinate-nucleotide adenylyltransferase: nadD.
- NAD+ => NADP+. ATP + NAD+ <=> ADP + NADP+ (R00104, EC 2.7.1.23). Catalysed by NAD+ kinase: ppnK (UL81_05690).
- NAD+ => Nicotinamide. NAD+ + Histone N6-acetyl-L-lysine + H2O <=> Nicotinamide + Histone-L-lysine + O-Acetyl-ADP-ribose + H+ (R10633, EC 2.3.1.286). Catalysed by NAD-dependent protein deacetylase/lipoamidase: cobB2 (UL81_00405).
- NAD+ => Nicotinamide. NAD+ + Protein N6-acetyl-L-lysine + H2O <=> Nicotinamide + Protein lysine + O-Acetyl-ADP-ribose + H+ (R10634, EC 2.3.1.286). Catalysed by NAD-dependent protein deacetylase/lipoamidase: cobB2.
- Nicotinamide D-ribonucleotide => Nicotinate D-ribonucleotide. Nicotinamide D-ribonucleotide + H2O <=> Nicotinate D-ribonucleotide + Ammonia (R02322, EC 3.5.1.42). Catalysed by nicotinamide-nucleotide amidase: UL81_07075.
- Nicotinamide D-ribonucleotide => Nicotinamide-beta-riboside. Nicotinamide D-ribonucleotide + H2O <=> Nicotinamide-beta-riboside + Orthophosphate (R02323, EC 3.1.3.5). Catalysed by 5'-nucleotidase: UL81_06595.
- Nicotinamide-beta-riboside <=> Nicotinamide. Nicotinamide-beta-riboside + Orthophosphate <=> Nicotinamide + alpha-D-Ribose 1-phosphate (R02294, EC 2.4.2.1). Catalysed by purine-nucleoside phosphorylase: deoD.

[Compounds on the reference map, across all species]
NAD+; NADP+; Pyruvate; Succinate; L-Aspartate; Glycerone phosphate; Fumarate; Nicotinamide; Propanoate; Succinate semialdehyde; Nicotinate; 4-Aminobutanoate; Nicotinamide D-ribonucleotide; Nicotine; Deamino-NAD+; 2,3-Dimethylmaleate; 6-Hydroxynicotinate; (S)-6-Hydroxynicotine; 2,5-Dihydroxypyridine; Nicotinate D-ribonucleotide; 6-Hydroxypseudooxynicotine; Maleic acid; Maleamate; Methylitaconate; 1-Methylnicotinamide; 2-Methyleneglutarate; (R)-6-Hydroxynicotine; 2,6-Dihydroxypyridine; Nicotinamide-beta-riboside; 2,3,6-Trihydroxypyridine; (2R,3S)-2,3-Dimethylmalate; Quinolinate; 6-Oxo-1,4,5,6-tetrahydronicotinate; Nicotinurate; Iminoaspartate; Nicotinate D-ribonucleoside; N1-Methyl-2-pyridone-5-carboxamide; N1-Methyl-4-pyridone-5-carboxamide; 1-Methylpyrrolinium; 2,6-Dihydroxynicotinate; 2,6-Dihydroxypseudooxynicotine; 4-Methylaminobutyrate; 2,6-Dihydroxy-N-methylmyosmine; Blue pigment; 2-Formylglutarate; (R)-Nicotine; (S)-2-(Hydroxymethyl)glutarate; N-Formylmaleamic acid; 4-Oxo-1-(3-pyridyl)-1-butanone; 3-Succinoylpyridine; 6-Hydroxy-3-succinoylpyridine; Pseudooxynicotine; 3,3'-Bipyridine-2,2',5,5',6,6'-hexol; 5-(N-Methyl-4,5-dihydro-1H-pyrrol-2-yl)pyridin-2-ol; N-Methylmyosmine

[Related pathways]
- Citrate cycle (TCA cycle); Alanine, aspartate and glutamate metabolism; Tryptophan metabolism; Pyruvate metabolism; C5-Branched dibasic acid metabolism
